Protoporphyrin-IX biosynthesis in Amazona collaria

Class: Porphyrin-containing compound metabolism. Proteins placed by automatic annotation (unreviewed entries).

Sub-pathway: 5-aminolevulinate from glycine
Step 1 of 1: 5-aminolevulinate synthase (EC 2.3.1.37). Genes: ENSACOG00000015988.1 (A0A8B9GFR2)
  succinyl-CoA + glycine + H(+) = 5-aminolevulinate + CO2 + CoA [RHEA:12921]

Sub-pathway: coproporphyrinogen-III from 5-aminolevulinate
Step 1 of 4: porphobilinogen synthase (EC 4.2.1.24). Genes: ENSACOG00000008643.1 (A0A8B9FMJ6)
  2 5-aminolevulinate = porphobilinogen + 2 H2O + H(+) [RHEA:24064]
Step 2 of 4: hydroxymethylbilane synthase (EC 2.5.1.61). Genes: ENSACOG00000005409.1 (A0A8B9FEV6)
  4 porphobilinogen + H2O = hydroxymethylbilane + 4 NH4(+) [RHEA:13185]
Step 3 of 4: uroporphyrinogen-III synthase (EC 4.2.1.75). Genes: ENSACOG00000012067.1 (A0A8B9G0M7)
  hydroxymethylbilane = uroporphyrinogen III + H2O [RHEA:18965]
Step 4 of 4: uroporphyrinogen decarboxylase (EC 4.1.1.37). Genes: ENSACOG00000001333.1 (A0A8B9EY02)
  uroporphyrinogen III + 4 H(+) = coproporphyrinogen III + 4 CO2 [RHEA:19865]
  uroporphyrinogen I + 4 H(+) = coproporphyrinogen I + 4 CO2 [RHEA:31239]

Sub-pathway: protoporphyrinogen-IX from coproporphyrinogen-III (O2 route)
Step 1 of 1: coproporphyrinogen oxidase (EC 1.3.3.3). Genes: ENSACOG00000008819.1 (A0A8B9FV46)
  coproporphyrinogen III + O2 + 2 H(+) = protoporphyrinogen IX + 2 CO2 + 2 H2O [RHEA:18257]

Sub-pathway: protoporphyrin-IX from protoporphyrinogen-IX
Step 1 of 1: protoporphyrinogen oxidase (EC 1.3.3.4). Genes: ENSACOG00000003661.1 (A0A8B9F5N3), ENSACOG00000003247.1 (A0A8B9F9V8)
  protoporphyrinogen IX + 3 O2 = protoporphyrin IX + 3 H2O2 [RHEA:25576]

Not placed at a step:
Other members. Genes: ENSACOG00000005409.1 (A0A8B9FHB2)
